Glycine, serine and threonine metabolism - Shewanella khirikhana
KEGG pathway skh00260
Organism: Shewanella khirikhana (Prokaryotes > Bacteria > other Gammaproteobacteria > Shewanella)
Genes are placed on KEGG's reference pathway by orthology. The organism may not use every step.
Class: Metabolism > Amino acid metabolism

Serine is derived from 3-phospho-D-glycerate, an intermediate of glycolysis, and glycine is derived from serine. Threonine is an essential amino acid, which animals cannot synthesize. In bacteria and plants, threonine is derived from aspartate.

Threonine biosynthesis, aspartate => homoserine => threonine (module M00018, complete in this genome):
Step 1: L-Aspartate => 4-Phospho-L-aspartate. ATP + L-Aspartate <=> ADP + 4-Phospho-L-aspartate (R00480, EC 2.7.2.4). Catalysed by aspartate kinase: lysC (STH12_00135), ask (STH12_00588); bifunctional aspartokinase / homoserine dehydrogenase 1: thrA (STH12_00433); bifunctional aspartokinase / homoserine dehydrogenase 2: metL (STH12_04232).
Step 2: 4-Phospho-L-aspartate => L-Aspartate 4-semialdehyde. L-Aspartate 4-semialdehyde + Orthophosphate + NADP+ <=> 4-Phospho-L-aspartate + NADPH + H+ (R02291, EC 1.2.1.11). Catalysed by aspartate-semialdehyde dehydrogenase: asd2 (STH12_01888).
Step 3: L-Aspartate 4-semialdehyde <=> L-Homoserine. L-Homoserine + NAD+ <=> L-Aspartate 4-semialdehyde + NADH + H+ (R01773, EC 1.1.1.3). Catalysed by bifunctional aspartokinase / homoserine dehydrogenase 1: thrA; bifunctional aspartokinase / homoserine dehydrogenase 2: metL. Alternatively: L-Homoserine + NADP+ <=> L-Aspartate 4-semialdehyde + NADPH + H+ (R01775, EC 1.1.1.3). Catalysed by bifunctional aspartokinase / homoserine dehydrogenase 1: thrA; bifunctional aspartokinase / homoserine dehydrogenase 2: metL.
Step 4: L-Homoserine => O-Phospho-L-homoserine. ATP + L-Homoserine <=> ADP + O-Phospho-L-homoserine (R01771, EC 2.7.1.39). Catalysed by homoserine kinase: thrB (STH12_00434).
Step 5: O-Phospho-L-homoserine => L-Threonine. O-Phospho-L-homoserine + H2O <=> L-Threonine + Orthophosphate (R01466, EC 4.2.3.1). Catalysed by threonine synthase: thrC (STH12_00435).

Serine biosynthesis, glycerate-3P => serine (module M00020, complete in this genome):
Step 1: 3-Phospho-D-glycerate <=> 3-Phosphonooxypyruvate. 3-Phospho-D-glycerate + NAD+ <=> 3-Phosphonooxypyruvate + NADH + H+ (R01513, EC 1.1.1.95). Catalysed by D-3-phosphoglycerate dehydrogenase / 2-oxoglutarate reductase: serA (STH12_02835).
Step 2: 3-Phosphonooxypyruvate <=> O-Phospho-L-serine. O-Phospho-L-serine + 2-Oxoglutarate <=> 3-Phosphonooxypyruvate + L-Glutamate (R04173, EC 2.6.1.52). Catalysed by phosphoserine aminotransferase: serC (STH12_01409).
Step 3: O-Phospho-L-serine => L-Serine. O-Phospho-L-serine + H2O <=> L-Serine + Orthophosphate (R00582, EC 3.1.3.3). Catalysed by phosphoserine phosphatase: serB (STH12_00512).

Glycine cleavage system (module M00621, complete in this genome):
Step 1: Glycine + Lipoylprotein <=> [Protein]-S8-aminomethyldihydrolipoyllysine + CO2 (R03425, EC 1.4.4.2). Catalysed by glycine cleavage system P protein (glycine dehydrogenase): gcvP (STH12_02596).
Step 2: [Protein]-S8-aminomethyldihydrolipoyllysine + Tetrahydrofolate <=> Dihydrolipoylprotein + 5,10-Methylenetetrahydrofolate + Ammonia (R04125, EC 2.1.2.10). Catalysed by glycine cleavage system T protein (aminomethyltransferase): gcvT (STH12_02598).
Step 3: Dihydrolipoylprotein => Lipoylprotein. Dihydrolipoylprotein + NAD+ <=> Lipoylprotein + NADH + H+ (R03815, EC 1.8.1.4). Catalysed by dihydrolipoyl dehydrogenase: lpdA (STH12_04075).
Step 4: From the substrate of step 2: Glycine + Tetrahydrofolate => Ammonia + 5,10-Methylenetetrahydrofolate. Glycine + Tetrahydrofolate + NAD+ <=> 5,10-Methylenetetrahydrofolate + Ammonia + CO2 + NADH + H+ (R01221, EC 1.4.1.27). Catalysed by glycine cleavage system P protein (glycine dehydrogenase): gcvP; dihydrolipoyl dehydrogenase: lpdA; glycine cleavage system T protein (aminomethyltransferase): gcvT; glycine cleavage system H protein: gcvH (STH12_02597).

Further reactions:
- Glycine <=> L-Serine. 5,10-Methylenetetrahydrofolate + Glycine + H2O <=> Tetrahydrofolate + L-Serine (R00945, EC 2.1.2.1). Catalysed by glycine hydroxymethyltransferase: glyA (STH12_00555).
- L-Serine => Pyruvate. L-Serine <=> Pyruvate + Ammonia (R00220, EC 4.3.1.17, 4.3.1.19). Catalysed by L-serine dehydratase: sdaA_1 (STH12_00895), sdaA_2 (STH12_02647); threonine dehydratase: ilvA (STH12_03205).
- Betaine aldehyde => Betaine. Betaine aldehyde + NAD+ + H2O <=> Betaine + NADH + 2 H+ (R02565, EC 1.2.1.8). Catalysed by betaine-aldehyde dehydrogenase: gbsA (STH12_03785).
- Betaine aldehyde => Betaine. Betaine aldehyde + NADP+ + H2O <=> Betaine + NADPH + 2 H+ (R02566, EC 1.2.1.8). Catalysed by betaine-aldehyde dehydrogenase: gbsA.
- L-Threonine <=> Glycine. L-Threonine <=> Glycine + Acetaldehyde (R00751, EC 4.1.2.48). Catalysed by threonine aldolase: ltaE (STH12_02243).
- Glycine <=> L-2-Amino-3-oxobutanoic acid. Acetyl-CoA + Glycine <=> CoA + L-2-Amino-3-oxobutanoic acid (R00371, EC 2.3.1.29). Catalysed by glycine C-acetyltransferase: kbl (STH12_03768).
- Aminoacetone => Methylglyoxal. Aminoacetone + H2O + Oxygen <=> Methylglyoxal + Ammonia + Hydrogen peroxide (R02529, EC 1.4.3.4). Catalysed by monoamine oxidase: puo (STH12_03341).
- Glycine <=> Glyoxylate. Glycine + 2-Oxoglutarate <=> Glyoxylate + L-Glutamate (R00372, EC 2.6.1.44). Catalysed by alanine-glyoxylate transaminase / serine-glyoxylate transaminase / serine-pyruvate transaminase: pucG (STH12_03204).
- Glycine <=> L-Allothreonine. L-Allothreonine <=> Glycine + Acetaldehyde (R06171, EC 4.1.2.48). Catalysed by threonine aldolase: ltaE.
- L-Threonine => 2-Oxobutanoate. L-Threonine <=> 2-Oxobutanoate + Ammonia (R00996, EC 4.3.1.19). Catalysed by threonine dehydratase: ilvA.
- L-Threonine => L-2-Amino-3-oxobutanoic acid. L-Threonine + NAD+ <=> L-2-Amino-3-oxobutanoic acid + NADH + H+ (R01465, EC 1.1.1.103). Catalysed by threonine 3-dehydrogenase: tdh (STH12_03767).
- L-Serine <=> Hydroxypyruvate. L-Serine + Pyruvate <=> Hydroxypyruvate + L-Alanine (R00585, EC 2.6.1.51). Catalysed by alanine-glyoxylate transaminase / serine-glyoxylate transaminase / serine-pyruvate transaminase: pucG.
- L-Serine <=> Glycine. L-Serine + Glyoxylate <=> Hydroxypyruvate + Glycine (R00588, EC 2.6.1.45). Catalysed by alanine-glyoxylate transaminase / serine-glyoxylate transaminase / serine-pyruvate transaminase: pucG.
- L-Serine <=> D-Serine (R00589, EC 5.1.1.10). Catalysed by amino-acid racemase: STH12_04200.
- L-Serine => Phosphatidylserine. CDP-diacylglycerol + L-Serine <=> CMP + Phosphatidylserine (R01800, EC 2.7.8.8). Catalysed by CDP-diacylglycerol---serine O-phosphatidyltransferase: pssA (STH12_01424); CDP-diacylglycerol---serine O-phosphatidyltransferase: STH12_02486.
- L-Serine => L-Tryptophan. L-Serine + Indoleglycerol phosphate <=> L-Tryptophan + D-Glyceraldehyde 3-phosphate + H2O (R02722, EC 4.2.1.20). Catalysed by tryptophan synthase alpha chain: trpA (STH12_01869); tryptophan synthase beta chain: trpB (STH12_01868).
- D-Glycerate <=> Hydroxypyruvate. D-Glycerate + NAD+ <=> Hydroxypyruvate + NADH + H+ (R01388, EC 1.1.1.29). Catalysed by glycerate dehydrogenase: hprA (STH12_02688).
- D-Glycerate => 2-Phospho-D-glycerate. D-Glycerate + ATP <=> 2-Phospho-D-glycerate + ADP (R08572, EC 2.7.1.165). Catalysed by glycerate 2-kinase: garK (STH12_03150).
- 2-Phospho-D-glycerate <=> 3-Phospho-D-glycerate (R01518, EC 5.4.2.12). Catalysed by 2,3-bisphosphoglycerate-independent phosphoglycerate mutase: gpmI (STH12_03715).

Modules complete in this genome:
- Serine biosynthesis, glycerate-3P => serine (M00020)
- Threonine biosynthesis, aspartate => homoserine => threonine (M00018)
- Glycine cleavage system (M00621)
